Bacillus cereus E33L

Carbohydrate-active enzymes of this genome, by CAZy family (locus or protein name [GenBank protein]).
Taxonomy ID: 288681
Lineage: cellular organisms; Bacteria; Bacillati; Bacillota; Bacilli; Caryophanales; Bacillaceae; Bacillus; Bacillus cereus group; Bacillus cereus
Glycoside Hydrolases (GH) in 34 proteins; GlycosylTransferases (GT) in 43 proteins; Polysaccharide Lyases (PL) in 2 proteins; Carbohydrate Esterases (CE) in 14 proteins; Auxiliary Activitys (AA) in 3 proteins; Carbohydrate-Binding Modules (CBM) in 17 proteins

GH1
  BTZK0860 (BglH) [AAU19383.1]
GH4
  BTZK4901 (CelF) [AAU15379.1]
GH8
  BTZK2421 (ChoA) [AAU17839.1]
  pE33L466_0086 [AAY60251.1]
GH13
  BTZK0543 (TreC) [AAU19698.1]
  BTZK3772 (MalL) [AAU16495.1]
  BTZK1057 [AAU19189.1]
  BTZK0343 [AAU19896.1]
GH18
  BTZK3483 (ChiA) [AAU16783.1]
GH18+CBM2
  chitinase (ChiA;BTZK0359;BCE33L0359) [AAU19880.1]
GH18+CE4+GT2
  BTZK3135 [AAU17127.1]
GH23
  BTZK1537 (SlT) [AAU18714.1]
  pE33L466_0234 [AAY60391.1]
GH25
  BTZK3156 (fragment) [AAU17105.1]
  BTZK2532 (AmpD) [AAU17728.1]
GH35
  pE33L466_0350 [AAY60493.1]
GH73
  BTZK1629 [AAU18624.1]
GH78
  BTZK2019 (RamA) [AAU18237.1]
GH88
  pE33L466_0349 (UgL) [AAY60492.1]
GH113
  BCE33L2974 [AAU17287.1]
GH126
  BCE33L4915 [AAU15364.1]
GH170
  BCE33L0721 [AAU19522.1]
  BF28_4785 [AJI29270.1]
  BCE33L0685 [AAU19558.1]
  BF28_4823 [AJI30156.1]
  BCE33L0691 [AAU19553.1]
  BF28_4817 [AJI28480.1]
GHnc
  BF28_3698 [AJI30548.1]
GT1
  BTZK1888 [AAU18367.1]
  BTZK2382 [AAU17876.1]
GT2
  BTZK2054 [AAU18202.1]
  BTZK5124 [AAU20255.1]
  BTZK1101 [AAU19146.1]
  BTZK4933 [AAU15347.1]
  BTZK3138 [AAU17122.1]
  BTZK1105 [AAU19141.1]
  BTZK5129 [AAU20260.1]
GT2+GT2
  BTZK2740 [AAU17522.1]
  BTZK2744 [AAU17517.1]
  BTZK3236 [AAU17026.1]
  BTZK0419 [AAU19820.1]
  BTZK2743 [AAU17519.1]
  BTZK0416 [AAU19823.1]
  pE33L466_0435 [AAY60571.1]
GT4
  BTZK4969 [AAU15311.1]
  BTZK1418 [AAU18833.1]
  BTZK4979 [AAU15301.1]
  BTZK4973 (WciJ) [AAU15307.1]
  BTZK4513 [AAU15760.1]
  BTZK5117 [AAU20248.1]
  BTZK4972 (WbpH) [AAU15309.1]
GT5
  BTZK4618 (GlgA) [AAU15655.1]
GT26
  BTZK2598 [AAU17663.1]
  BTZK5116 (TarA) [AAU20247.1]
GT28
  BTZK3669 (MurG) [AAU16597.1]
  BTZK0422 (UgtP) [AAU19817.1]
  BTZK4004 (MurG) [AAU16265.1]
  pE33L466_0393 [AAY60534.1]
GT35
  BTZK4617 (GlgP) [AAU15656.1]
GT51
  BTZK1336 (Pbp2A) [AAU18912.1]
  BTZK2108 (Pbp1A) [AAU18151.1]
  BTZK5071 [AAU15209.1]
  BTZK0985 (PbpF) [AAU19262.1]
  BTZK1431 [AAU18819.1]
  BTZK0451 [AAU19788.1]
GT119
  BCE33L3670 (SpovE) [AAU16596.1]
  BF28_1727 (FtsW) [AJI31570.1]
  BF28_1518 [AJI26463.1]
  BCE33L1100 (SpovE) [AAU19145.1]
GTnc
  BTZK3232 [AAU17030.1]
PL8
  pE33L466_0352 [AAY60495.1]
PLnc
  BCE33L4968 [AAU15312.1]
CE4
  BTZK2661 (PgD) [AAU17600.1]
  BTZK1791 [AAU18461.1]
  BTZK0398 [AAU19845.1]
  BTZK0143 (Cda1) [AAU20087.1]
  BTZK1658 [AAU18595.1]
  BTZK4896 (PdaA) [AAU15383.1]
  BTZK3321 [AAU16942.1]
  BTZK1778 (PdaA) [AAU18473.1]
  BTZK3565 [AAU16700.1]
  pE33L466_0080 (fragment) [AAY60245.1]
CE9
  BTZK1640 (NagA) [AAU18613.1]
  BTZK3811 (NagA) [AAU16457.1]
CE14
  BTZK1417 (YpjG) [AAU18832.1]
AA10
  BTZK2552 (ChB) [AAU17707.1]
AA10+CBM5
  BTZK2523 (ChB) [AAU17736.1]
  pE33L466_0276 (ChbA) [AAY60428.1]
CBM34+GH13
  BTZK3771 (NplT) [AAU16496.1]
CBM41+CBM48+GH13
  BTZK2463 (PulA) [AAU17796.1]
CBM48+GH13
  BTZK4621 (GlgB) [AAU15652.1]
  BF28_786 (GlgB) [AJI31408.1]
CBM50
  BCE33L4172 (SafA) [AAU16097.1]
  BF28_4123 [AJI28916.1]
  BF28_4130 [AJI27821.1]
  BF28_1216 (SpoviD) [AJI29349.1]
CBM50+CBM50
  BCE33L3515 [AAU16750.1]
  pE33L466_0147 [AAY60307.1]
CBM50+CBM50+GH18
  BTZK3314 [AAU16950.1]
CBM68+CBM48+GH13
  BTZK4452 (AmyX) [AAU15819.1]